Pathway: Ubiquinone and other terpenoid-quinone biosynthesis - Leucobacter viscericola
KEGG pathway lvi00130
Organism: Leucobacter viscericola (Prokaryotes > Bacteria > Actinomycetota > Leucobacter)
Genes are placed on KEGG's reference pathway by orthology. The organism may not use every step.
Class: Metabolism > Metabolism of cofactors and vitamins

Ubiquinone (UQ), also called coenzyme Q, and plastoquinone (PQ) are electron carriers in oxidative phosphorylation and photosynthesis, respectively. The quinoid nucleus of ubiquinone is derived from the shikimate pathway; 4-hydroxybenzoate is directly formed from chorismate in bacteria, while it can be formed from either chorismate or tyrosine in yeast. The following biosynthesis of terpenoid moiety involves reactions of prenylation, decarboxylation, and three hydroxylations alternating with three methylations. The order of these reactions are somewhat different between bacteria and yeast. Phylloquinone (vitamin K1), menaquinone (vitamin K2), and tocopherol (vitamin E) are fat-soluble vitamins. Phylloquinone is a compound present in all photosynthetic plants serving as a cofactor for photosystem I-mediated electron transport. Menaquinone is an obligatory component of the electron-transfer pathway in bacteria.

Menaquinone biosynthesis, chorismate (+ polyprenyl-PP) => menaquinol (module M00116, partly present):
1. Chorismate <=> Isochorismate (R01717, EC 5.4.4.2). Catalysed by menaquinone-specific isochorismate synthase: G7068_10600.
2. Isochorismate => 2-Succinyl-5-enolpyruvyl-6-hydroxy-3-cyclohexene-1-carboxylate. Isochorismate + 2-Oxoglutarate <=> 2-Succinyl-5-enolpyruvyl-6-hydroxy-3-cyclohexene-1-carboxylate + CO2 (R08165, EC 2.2.1.9). Catalysed by 2-succinyl-5-enolpyruvyl-6-hydroxy-3-cyclohexene-1-carboxylate synthase: menD (G7068_10560).
3. 2-Succinyl-5-enolpyruvyl-6-hydroxy-3-cyclohexene-1-carboxylate => (1R,6R)-6-Hydroxy-2-succinylcyclohexa-2,4-diene-1-carboxylate. Reaction R08166. No gene is listed for this step.
4. (1R,6R)-6-Hydroxy-2-succinylcyclohexa-2,4-diene-1-carboxylate => 2-Succinylbenzoate. 2-Succinylbenzoate + H2O <=> (1R,6R)-6-Hydroxy-2-succinylcyclohexa-2,4-diene-1-carboxylate (R04031, EC 4.2.1.113). Catalysed by o-succinylbenzoate synthase: menC (G7068_05435).
5. 2-Succinylbenzoate => 2-Succinylbenzoyl-CoA. ATP + 2-Succinylbenzoate + CoA <=> AMP + Diphosphate + 2-Succinylbenzoyl-CoA (R04030, EC 6.2.1.26). Catalysed by o-succinylbenzoate---CoA ligase: G7068_10525.
6. 2-Succinylbenzoyl-CoA <=> 1,4-Dihydroxy-2-naphthoyl-CoA. 2-Succinylbenzoyl-CoA <=> 1,4-Dihydroxy-2-naphthoyl-CoA + H2O (R07263, EC 4.1.3.36). Catalysed by naphthoate synthase: G7068_10520.
7. 1,4-Dihydroxy-2-naphthoyl-CoA => 1,4-Dihydroxy-2-naphthoate. 1,4-Dihydroxy-2-naphthoyl-CoA + H2O <=> 1,4-Dihydroxy-2-naphthoate + CoA (R07262, EC 3.1.2.28). Catalysed by 1,4-dihydroxy-2-naphthoyl-CoA hydrolase: G7068_15735.
8. 1,4-Dihydroxy-2-naphthoate + all-trans-Polyprenyl diphosphate => Demethylmenaquinol. all-trans-Polyprenyl diphosphate + 1,4-Dihydroxy-2-naphthoate <=> Demethylmenaquinol + Diphosphate + CO2 (R10757, EC 2.5.1.74). Catalysed by 1,4-dihydroxy-2-naphthoate polyprenyltransferase: G7068_10530.
9. Demethylmenaquinol => Menaquinol. Demethylmenaquinol + S-Adenosyl-L-methionine <=> Menaquinol + S-Adenosyl-L-homocysteine (R09736, EC 2.1.1.163). Catalysed by demethylmenaquinone methyltransferase / 2-methoxy-6-polyprenyl-1,4-benzoquinol methylase: ubiE (G7068_11430).

Further reactions:
- 2-Methoxy-6-all-trans-polyprenyl-1,4-benzoquinol => 5-Methoxy-2-methyl-3-(all-trans-polyprenyl)benzene-1,4-diol. S-Adenosyl-L-methionine + 2-Methoxy-6-all-trans-polyprenyl-1,4-benzoquinol <=> S-Adenosyl-L-homocysteine + 5-Methoxy-2-methyl-3-(all-trans-polyprenyl)benzene-1,4-diol (R09737, EC 2.1.1.201). Catalysed by demethylmenaquinone methyltransferase / 2-methoxy-6-polyprenyl-1,4-benzoquinol methylase: ubiE.
- 6-Amino-6-deoxyfutalosine => Futalosine. 6-Amino-6-deoxyfutalosine + H2O <=> Futalosine + Ammonia (R10695, EC 3.5.4.40). Catalysed by aminodeoxyfutalosine deaminase: G7068_02985.
- Phylloquinone => Phylloquinol. Phylloquinone + NADH + H+ <=> Phylloquinol + NAD+ (R03816, EC 1.6.5.2). Catalysed by NAD(P)H dehydrogenase (quinone): G7068_08395.
- Menaquinone => Menaquinol. Menaquinone + H+ + NADH <=> Menaquinol + NAD+ (R02964, EC 1.6.5.2). Catalysed by NAD(P)H dehydrogenase (quinone): G7068_08395.
- 2-Polyprenyl-6-methoxy-1,4-benzoquinone + S-Adenosyl-L-methionine <=> 2-Polyprenyl-3-methyl-6-methoxy-1,4-benzoquinone + S-Adenosyl-L-homocysteine (R08774). Catalysed by demethylmenaquinone methyltransferase / 2-methoxy-6-polyprenyl-1,4-benzoquinol methylase: ubiE.
